Pathway: Propanoate metabolism - Oryx dammah (scimitar-horned oryx)
KEGG pathway oda00640
Organism: Oryx dammah (scimitar-horned oryx) (Eukaryotes > Animals > Mammals > Artiodactyla)
Derived from the reference map by orthology, which does not show that the pathway is active here.
Class: Metabolism > Carbohydrate metabolism

[Propanoyl-CoA metabolism, propanoyl-CoA => succinyl-CoA (module M00741, complete in this genome)]
Step 1: Propanoyl-CoA => (S)-Methylmalonyl-CoA. ATP + Propanoyl-CoA + HCO3- <=> ADP + Orthophosphate + (S)-Methylmalonyl-CoA (R01859, EC 6.4.1.3). Catalysed by propionyl-CoA carboxylase alpha subunit: PCCA (120883345); propionyl-CoA carboxylase beta subunit: PCCB (120857566).
Step 2: (S)-Methylmalonyl-CoA <=> (R)-Methylmalonyl-CoA. (R)-Methylmalonyl-CoA <=> (S)-Methylmalonyl-CoA (R02765, EC 5.1.99.1). Catalysed by methylmalonyl-CoA/ethylmalonyl-CoA epimerase: MCEE (120875547).
Step 3: (R)-Methylmalonyl-CoA <=> Succinyl-CoA (R00833, EC 5.4.99.2). Catalysed by methylmalonyl-CoA mutase: MMUT (120870036).

[Malonate semialdehyde pathway, propanoyl-CoA => acetyl-CoA (module M00013, partly present)]
Step 1: Propanoyl-CoA <=> Propenoyl-CoA. Electron-transferring flavoprotein + Propanoyl-CoA <=> Reduced electron-transferring flavoprotein + Propenoyl-CoA (R04432, EC 1.3.8.1). Catalysed by butyryl-CoA dehydrogenase: ACADS (120871162). Alternatively: Propanoyl-CoA + Oxygen <=> Propenoyl-CoA + Hydrogen peroxide (R12356, EC 1.3.3.6). Catalysed by acyl-CoA oxidase: ACOX3 (120861803), ACOX1 (120866737).
Step 2: Propenoyl-CoA <=> 3-Hydroxypropionyl-CoA. 3-Hydroxypropionyl-CoA <=> Propenoyl-CoA + H2O (R03045, EC 4.2.1.17). Catalysed by enoyl-CoA hydratase: ECHS1 (120873816); enoyl-CoA hydratase / 3-hydroxyacyl-CoA dehydrogenase / 3,2-trans-enoyl-CoA isomerase: EHHADH (120872222); enoyl-CoA hydratase / long-chain 3-hydroxyacyl-CoA dehydrogenase: HADHA (120851587).
Step 3: 3-Hydroxypropionyl-CoA => 3-Hydroxypropanoate. 3-Hydroxypropanoate + CoA <=> 3-Hydroxypropionyl-CoA + H2O (R03158, EC 3.1.2.4). Catalysed by 3-hydroxyisobutyryl-CoA hydrolase: HIBCH (120854045).
Step 4: 3-Hydroxypropanoate <=> 3-Oxopropanoate. Reaction R01608. No gene is listed for this step.
Step 5: 3-Oxopropanoate => Acetyl-CoA. 3-Oxopropanoate + CoA + NAD+ <=> Acetyl-CoA + CO2 + NADH + H+ (R00705, EC 1.2.1.18, 1.2.1.27). Catalysed by malonate-semialdehyde dehydrogenase (acetylating) / methylmalonate-semialdehyde dehydrogenase: ALDH6A1 (120852728). Alternatively: 3-Oxopropanoate + CoA + NADP+ <=> Acetyl-CoA + CO2 + NADPH + H+ (R00706, EC 1.2.1.18). Catalysed by malonate-semialdehyde dehydrogenase (acetylating) / methylmalonate-semialdehyde dehydrogenase: ALDH6A1.

[Further reactions]
- Propanoyl-CoA <=> Propionyladenylate. Propionyladenylate + CoA <=> AMP + Propanoyl-CoA (R00926, EC 6.2.1.1, 6.2.1.17). Catalysed by acetyl-CoA synthetase: ACSS2 (120868682), ACSS1 (120869492); propionyl-CoA synthetase: ACSS3 (120858431).
- Propionyladenylate <=> Propanoate. ATP + Propanoate <=> Diphosphate + Propionyladenylate (R01354, EC 6.2.1.1, 6.2.1.17). Catalysed by acetyl-CoA synthetase: ACSS2, ACSS1; propionyl-CoA synthetase: ACSS3.
- Thiamin diphosphate + 2-Oxobutanoate => 2-(alpha-Hydroxypropyl)thiamine diphosphate. 2-Oxobutanoate + Thiamin diphosphate <=> 2-(alpha-Hydroxypropyl)thiamine diphosphate + CO2 (R10996, EC 1.2.4.4). Catalysed by 2-oxoisovalerate dehydrogenase E1 component subunit alpha: BCKDHA (120872407); 2-oxoisovalerate dehydrogenase E1 component subunit beta: BCKDHB (120862916).
- 2-(alpha-Hydroxypropyl)thiamine diphosphate + Enzyme N6-(lipoyl)lysine <=> Enzyme N6-(S-propyldihydrolipoyl)lysine + Thiamin diphosphate (R10997, EC 1.2.4.4). Catalysed by 2-oxoisovalerate dehydrogenase E1 component subunit alpha: BCKDHA; 2-oxoisovalerate dehydrogenase E1 component subunit beta: BCKDHB.
- Enzyme N6-(S-propyldihydrolipoyl)lysine => Enzyme N6-(dihydrolipoyl)lysine + Propanoyl-CoA. Propanoyl-CoA + Enzyme N6-(dihydrolipoyl)lysine <=> CoA + Enzyme N6-(S-propyldihydrolipoyl)lysine (R10998, EC 2.3.1.168). Catalysed by 2-oxoisovalerate dehydrogenase E2 component (dihydrolipoyl transacylase): DBT (120856801).
- Enzyme N6-(dihydrolipoyl)lysine => Enzyme N6-(lipoyl)lysine. Enzyme N6-(dihydrolipoyl)lysine + NAD+ <=> Enzyme N6-(lipoyl)lysine + NADH + H+ (R07618, EC 1.8.1.4). Catalysed by dihydrolipoyl dehydrogenase: 120859860, DLD (120878192).
- beta-Alanine <=> 3-Oxopropanoate. beta-Alanine + 2-Oxoglutarate <=> 3-Oxopropanoate + L-Glutamate (R00908, EC 2.6.1.19). Catalysed by 4-aminobutyrate aminotransferase / (S)-3-amino-2-methylpropionate transaminase: ABAT (120855550).
- Acetyl-CoA => Malonyl-CoA. ATP + Acetyl-CoA + HCO3- <=> ADP + Orthophosphate + Malonyl-CoA (R00742, EC 6.4.1.2). Catalysed by acetyl-CoA carboxylase / biotin carboxylase 2: ACACB (120871398); acetyl-CoA carboxylase / biotin carboxylase 1: ACACA (120866406).
- Malonyl-CoA => Acetyl-CoA. Malonyl-CoA <=> Acetyl-CoA + CO2 (R00233, EC 4.1.1.9). Catalysed by malonyl-CoA decarboxylase: MLYCD (120873237).
- (S)-Methylmalonyl-CoA => Propanoyl-CoA. (S)-Methylmalonyl-CoA <=> Propanoyl-CoA + CO2 (R00923, EC 4.1.1.-). Catalysed by ethylmalonyl-CoA/methylmalonyl-CoA decarboxylase: ECHDC1 (120862848).
- (S)-Methylmalonate semialdehyde => Propanoyl-CoA. (S)-Methylmalonate semialdehyde + CoA + NAD+ <=> Propanoyl-CoA + CO2 + NADH + H+ (R00935, EC 1.2.1.27). Catalysed by malonate-semialdehyde dehydrogenase (acetylating) / methylmalonate-semialdehyde dehydrogenase: ALDH6A1.
- Succinate <=> Succinyl-CoA. GTP + Succinate + CoA <=> GDP + Orthophosphate + Succinyl-CoA (R00432, EC 6.2.1.4). Catalysed by succinyl-CoA synthetase alpha subunit: SUCLG1 (120851522); succinyl-CoA synthetase beta subunit: SUCLG2 (120867993), SUCLA2 (120883033).
- 2-Hydroxybutanoic acid <=> 2-Oxobutanoate. 2-Hydroxybutanoic acid + NAD+ <=> 2-Oxobutanoate + NADH + H+ (R01000, EC 1.1.1.27). Catalysed by L-lactate dehydrogenase: LDHB (120858930), LDHAL6B (120862783), 120870260, 120874331, 120874332.

[Modules complete in this genome]
- Propanoyl-CoA metabolism, propanoyl-CoA => succinyl-CoA (M00741)
